Organism: Archaeoglobus fulgidus DSM 4304. Proteins placed by automatic annotation (unreviewed entries).

Member: 2-amino-4-hydroxy-6-hydroxymethyldihydropteridine diphosphokinase (EC 2.7.6.3). Genes: mptE (AF_0878, O29383)
  6-hydroxymethyl-7,8-dihydropterin + ATP = (7,8-dihydropterin-6-yl)methyl diphosphate + AMP + H(+) [RHEA:11412]

Pathway: 5,6,7,8-tetrahydromethanopterin biosynthesis (cofactor biosynthesis) in Archaeoglobus fulgidus DSM 4304.
